Pathway: Glycerophospholipid metabolism - Streptomyces tubbatahanensis
KEGG pathway stub00564
Organism: Streptomyces tubbatahanensis (Prokaryotes > Bacteria > Actinomycetota > Streptomyces)
Genes are placed on KEGG's reference pathway by orthology. The organism may not use every step.
Class: Metabolism > Lipid metabolism

## Phosphatidylcholine (PC) biosynthesis, PE => PC (module M00091, complete in this genome)
Step 1: Phosphatidylethanolamine => Phosphatidyl-N-methylethanolamine. S-Adenosyl-L-methionine + Phosphatidylethanolamine <=> S-Adenosyl-L-homocysteine + Phosphatidyl-N-methylethanolamine (R02056, EC 2.1.1.17). Catalysed by phosphatidylethanolamine/phosphatidyl-N-methylethanolamine N-methyltransferase: MMF93_01490.
Step 2: Phosphatidyl-N-methylethanolamine => Phosphatidyl-N-dimethylethanolamine. S-Adenosyl-L-methionine + Phosphatidyl-N-methylethanolamine <=> S-Adenosyl-L-homocysteine + Phosphatidyl-N-dimethylethanolamine (R03424, EC 2.1.1.71). Catalysed by phosphatidylethanolamine/phosphatidyl-N-methylethanolamine N-methyltransferase: MMF93_01490.
Step 3: Phosphatidyl-N-dimethylethanolamine => Phosphatidylcholine. S-Adenosyl-L-methionine + Phosphatidyl-N-dimethylethanolamine <=> S-Adenosyl-L-homocysteine + Phosphatidylcholine (R01320, EC 2.1.1.71). Catalysed by phosphatidylethanolamine/phosphatidyl-N-methylethanolamine N-methyltransferase: MMF93_01490.

## Phosphatidylethanolamine (PE) biosynthesis, PA => PS => PE (module M00093, complete in this genome)
Step 1: Phosphatidate => CDP-diacylglycerol. CTP + Phosphatidate <=> Diphosphate + CDP-diacylglycerol (R01799, EC 2.7.7.41). Catalysed by phosphatidate cytidylyltransferase: MMF93_24585.
Step 2: CDP-diacylglycerol => Phosphatidylserine. CDP-diacylglycerol + L-Serine <=> CMP + Phosphatidylserine (R01800, EC 2.7.8.8). Catalysed by CDP-diacylglycerol---serine O-phosphatidyltransferase: MMF93_27305.
Step 3: Phosphatidylserine => Phosphatidylethanolamine. Phosphatidylserine <=> Phosphatidylethanolamine + CO2 (R02055, EC 4.1.1.65). Catalysed by phosphatidylserine decarboxylase: MMF93_27310.

## Further reactions
1,2-Diacyl-sn-glycerol => Phosphatidate. ATP + 1,2-Diacyl-sn-glycerol <=> ADP + Phosphatidate (R02240, EC 2.7.1.107). Catalysed by diacylglycerol kinase (ATP): MMF93_01370.
Phosphatidylcholine => Choline phosphate + 1,2-Diacyl-sn-glycerol. Phosphatidylcholine + H2O <=> 1,2-Diacyl-sn-glycerol + Choline phosphate (R01312, EC 3.1.4.3). Catalysed by phospholipase C: MMF93_24015, MMF93_27800.
sn-Glycero-3-phosphocholine => sn-Glycerol 3-phosphate + Choline. sn-Glycero-3-phosphocholine + H2O <=> Choline + sn-Glycerol 3-phosphate (R01030, EC 3.1.4.46). Catalysed by glycerophosphoryl diester phosphodiesterase: MMF93_24640, MMF93_03380, MMF93_04440, MMF93_05500, MMF93_07705, MMF93_16050.
sn-Glycerol 3-phosphate <=> Glycerone phosphate. sn-Glycerol 3-phosphate + NAD+ <=> Glycerone phosphate + NADH + H+ (R00842, EC 1.1.1.94). Catalysed by glycerol-3-phosphate dehydrogenase (NAD(P)+): MMF93_24270.
1-Acyl-sn-glycerol 3-phosphate => Phosphatidate. Phosphatidate + CoA <=> 1-Acyl-sn-glycerol 3-phosphate + Acyl-CoA (R02241, EC 2.3.1.51). Catalysed by 1-acyl-sn-glycerol-3-phosphate acyltransferase: MMF93_03495, MMF93_05505, MMF93_06810, MMF93_08725.
Glycerone phosphate => sn-Glycerol 1-phosphate. sn-Glycerol 1-phosphate + NAD+ <=> Glycerone phosphate + NADH + H+ (R05679, EC 1.1.1.261). Catalysed by glycerol-1-phosphate dehydrogenase [NAD(P)+]: MMF93_28810.
Glycerone phosphate => sn-Glycerol 1-phosphate. sn-Glycerol 1-phosphate + NADP+ <=> Glycerone phosphate + NADPH + H+ (R05680, EC 1.1.1.261). Catalysed by glycerol-1-phosphate dehydrogenase [NAD(P)+]: MMF93_28810.
sn-Glycerol 3-phosphate <=> Glycerone phosphate. sn-Glycerol 3-phosphate + NADP+ <=> Glycerone phosphate + NADPH + H+ (R00844, EC 1.1.1.94). Catalysed by glycerol-3-phosphate dehydrogenase (NAD(P)+): MMF93_24270.
sn-Glycerol 3-phosphate <=> Glycerone phosphate. sn-Glycerol 3-phosphate + FAD <=> Glycerone phosphate + FADH2 (R00848, EC 1.1.5.3). Catalysed by glycerol-3-phosphate dehydrogenase: MMF93_01355, MMF93_05915, MMF93_20090.
sn-Glycerol 3-phosphate => CDP-glycerol. CTP + sn-Glycerol 3-phosphate <=> Diphosphate + CDP-glycerol (R00856, EC 2.7.7.39). Catalysed by glycerol-3-phosphate cytidylyltransferase: MMF93_09715.
Phosphatidylethanolamine => Ethanolamine phosphate + 1,2-Diacyl-sn-glycerol. Phosphatidylethanolamine + H2O <=> 1,2-Diacyl-sn-glycerol + Ethanolamine phosphate (R02052, EC 3.1.4.3). Catalysed by phospholipase C: MMF93_24015, MMF93_27800.
sn-Glycero-3-phosphoethanolamine => Ethanolamine + sn-Glycerol 3-phosphate. sn-Glycero-3-phosphoethanolamine + H2O <=> Ethanolamine + sn-Glycerol 3-phosphate (R01470, EC 3.1.4.46). Catalysed by glycerophosphoryl diester phosphodiesterase: MMF93_24640, MMF93_03380, MMF93_04440, MMF93_05500, MMF93_07705, MMF93_16050.
CDP-diacylglycerol => Phosphatidylglycerophosphate. CDP-diacylglycerol + sn-Glycerol 3-phosphate <=> CMP + Phosphatidylglycerophosphate (R01801, EC 2.7.8.5). Catalysed by CDP-diacylglycerol---glycerol-3-phosphate 3-phosphatidyltransferase: pgsA (MMF93_25005), MMF93_05290.
Phosphatidylglycerol => 1,2-Diacyl-sn-glycerol + 1,2-Diacyl-sn-glycerol. Phosphatidylglycerol + H2O <=> 1,2-Diacyl-sn-glycerol + sn-Glycerol 3-phosphate (R02027, EC 3.1.4.3). Catalysed by phospholipase C: MMF93_24015, MMF93_27800.
CDP-diacylglycerol + Phosphatidylglycerol => Cardiolipin. Phosphatidylglycerol + CDP-diacylglycerol <=> Cardiolipin + CMP (R02030, EC 2.7.8.41). Catalysed by cardiolipin synthase (CMP-forming): MMF93_04195.

## Modules complete in this genome
Phosphatidylcholine (PC) biosynthesis, PE => PC (M00091)
Phosphatidylethanolamine (PE) biosynthesis, PA => PS => PE (M00093)
